Organism: Plasmodium falciparum. Proteins placed by automatic annotation (unreviewed entries).

Other members. Genes: GCS (Q9TY17), gamma-GCS (Q9UB86)

Pathway: glutathione biosynthesis (sulfur metabolism) in Plasmodium falciparum.
